A KEGG organism pathway
Organism: Brasilonema sennae (Prokaryotes > Bacteria > Cyanobacteriota > Brasilonema)
Genes are placed on KEGG's reference pathway by orthology. The organism may not use every step.
Only part of this genome's gene assignments is listed here.

Reactions:
  Enzyme N6-(dihydrolipoyl)lysine => Enzyme N6-(lipoyl)lysine. Enzyme N6-(dihydrolipoyl)lysine + NAD+ <=> Enzyme N6-(lipoyl)lysine + NADH + H+ (R07618, EC 1.8.1.4). Catalysed by dihydrolipoyl dehydrogenase: lpdA (DP114_27675).
  2-Methyl-3-oxopropanoate => Propanoyl-CoA. 2-Methyl-3-oxopropanoate + CoA + NAD+ <=> Propanoyl-CoA + CO2 + NADH + H+ (R00922, EC 1.2.1.27). Catalysed by malonate-semialdehyde dehydrogenase (acetylating) / methylmalonate-semialdehyde dehydrogenase: mmsA (DP114_32390).

This pathway is Valine, leucine and isoleucine degradation - Brasilonema sennae.
KEGG pathway bsen00280
Class: Metabolism > Amino acid metabolism
